EMBL GEMs Roseateles depolymerans KCTC 42856: Transport, Inner Membrane (part 2 of 2)
Organism: Roseateles depolymerans KCTC 42856
168 reactions and 99 genes.
The model file names no subsystems; reactions are grouped by the subsystem or pathway that their identifiers have in BiGG, VMH, KEGG or MetaCyc, so a group may be only a fragment of its pathway.

91. D-Malate transport via proton symport (2 H) (periplasm)
   2 H+ [periplasm] + D-Malate [periplasm] → 2 H+ [cytosol] + D-Malate [cytosol]
   Genes: WP_058934099.1

92. Malate transport via proton symport (2 H) (periplasm)
   2 H+ [periplasm] + L-Malate [periplasm] → 2 H+ [cytosol] + L-Malate [cytosol]
   Genes: WP_058934099.1

93. Maltose transport via ABC system (periplasm), EC 3.6.3.19
   ATP [cytosol] + H2O [cytosol] + Maltose [periplasm] → ADP [cytosol] + H+ [cytosol] + Maltose [cytosol] + Phosphate [cytosol]
   Genes: (WP_058936129.1 and WP_058936130.1 and WP_058936131.1 and WP_083525770.1) or (WP_058936129.1 and WP_058936131.1 and WP_083525770.1 and WP_083526055.1)

94. Maltohexaose transport via ABC system (periplasm)
   ATP [cytosol] + H2O [cytosol] + Maltohexaose [periplasm] → ADP [cytosol] + H+ [cytosol] + Maltohexaose [cytosol] + Phosphate [cytosol]
   Genes: (WP_058936129.1 and WP_058936130.1 and WP_058936131.1 and WP_083525770.1) or (WP_058936129.1 and WP_058936131.1 and WP_083525770.1 and WP_083526055.1)

95. Maltopentaose transport via ABC system (periplasm)
   ATP [cytosol] + H2O [cytosol] + Maltopentaose [periplasm] → ADP [cytosol] + H+ [cytosol] + Maltopentaose [cytosol] + Phosphate [cytosol]
   Genes: (WP_058936129.1 and WP_058936130.1 and WP_058936131.1 and WP_083525770.1) or (WP_058936129.1 and WP_058936131.1 and WP_083525770.1 and WP_083526055.1)

96. Maltotriose transport via ABC system (periplasm), EC 3.6.3
   ATP [cytosol] + H2O [cytosol] + Maltotriose [periplasm] → ADP [cytosol] + H+ [cytosol] + Maltotriose [cytosol] + Phosphate [cytosol]
   Genes: (WP_058936129.1 and WP_058936130.1 and WP_058936131.1 and WP_083525770.1) or (WP_058936129.1 and WP_058936131.1 and WP_083525770.1 and WP_083526055.1)

97. Maltotetraose transport via ABC system (periplasm), EC 3.6.3
   ATP [cytosol] + H2O [cytosol] + Maltotetraose [periplasm] → ADP [cytosol] + H+ [cytosol] + Maltotetraose [cytosol] + Phosphate [cytosol]
   Genes: (WP_058936129.1 and WP_058936130.1 and WP_058936131.1 and WP_083525770.1) or (WP_058936129.1 and WP_058936131.1 and WP_083525770.1 and WP_083526055.1)

98. Methanol reversible transport via diffusion (periplasm)
   Methanol [periplasm] ⇌ Methanol [cytosol]
   Genes: none (spontaneous)

99. Nitrate transport via ABC system (periplasm), EC 3.6.3.26
   ATP [cytosol] + H2O [cytosol] + Nitrate [periplasm] → ADP [cytosol] + H+ [cytosol] + Nitrate [cytosol] + Phosphate [cytosol]
   Genes: WP_058936722.1 and WP_058936724.1

100. Oxaloacetate transport via proton symport 2 H  periplasm
   2 H+ [periplasm] + Oxaloacetate [periplasm] → 2 H+ [cytosol] + Oxaloacetate [cytosol]
   Genes: WP_058934099.1

101. Ornithine transport via ABC system (periplasm), EC 3.6.3.21
   ATP [cytosol] + H2O [cytosol] + Ornithine [periplasm] → ADP [cytosol] + H+ [cytosol] + Ornithine [cytosol] + Phosphate [cytosol]
   Genes: WP_058934627.1 and WP_058934629.1 and WP_058934630.1 and WP_058934631.1

102. Orotate transport via proton symport (2 H) (periplasm)
   2 H+ [periplasm] + Orotate [periplasm] → 2 H+ [cytosol] + Orotate [cytosol]
   Genes: WP_058934099.1

103. Oxalate:Formate antiporter (periplasm)
   Formate [cytosol] + Oxalate [periplasm] ⇌ Oxalate [cytosol] + Formate [periplasm]

104. Phosphatidate transport via ABC system (n-C12:0, periplasm)
   ATP [cytosol] + H2O [cytosol] + 1,2-didodecanoyl-sn-glycerol 3-phosphate [cytosol] → ADP [cytosol] + H+ [cytosol] + Phosphate [cytosol] + 1,2-didodecanoyl-sn-glycerol 3-phosphate [periplasm]
   Genes: WP_058933806.1 or WP_058934635.1

105. Phosphatidate transport via ABC system (n-C14:0, periplasm)
   ATP [cytosol] + H2O [cytosol] + 1,2-ditetradecanoyl-sn-glycerol 3-phosphate [cytosol] → ADP [cytosol] + H+ [cytosol] + Phosphate [cytosol] + 1,2-ditetradecanoyl-sn-glycerol 3-phosphate [periplasm]
   Genes: WP_058933806.1 or WP_058934635.1

106. Phosphatidate transport via ABC system (n-C14:1, periplasm)
   ATP [cytosol] + H2O [cytosol] + 1,2-ditetradec-7-enoyl-sn-glycerol 3-phosphate [cytosol] → ADP [cytosol] + H+ [cytosol] + Phosphate [cytosol] + 1,2-ditetradec-7-enoyl-sn-glycerol 3-phosphate [periplasm]
   Genes: WP_058933806.1 or WP_058934635.1

107. Phosphatidate transport via ABC system (n-C16:0, periplasm)
   ATP [cytosol] + H2O [cytosol] + 1,2-dihexadecanoyl-sn-glycerol 3-phosphate [cytosol] → ADP [cytosol] + H+ [cytosol] + Phosphate [cytosol] + 1,2-dihexadecanoyl-sn-glycerol 3-phosphate [periplasm]
   Genes: WP_058933806.1 or WP_058934635.1

108. Phosphatidate transport via ABC system (n-C16:1, periplasm)
   ATP [cytosol] + H2O [cytosol] + 1,2-dihexadec-9-enoyl-sn-glycerol 3-phosphate [cytosol] → ADP [cytosol] + H+ [cytosol] + Phosphate [cytosol] + 1,2-dihexadec-9-enoyl-sn-glycerol 3-phosphate [periplasm]
   Genes: WP_058933806.1 or WP_058934635.1

109. Phosphatidate transport via ABC system (n-C18:0, periplasm)
   ATP [cytosol] + H2O [cytosol] + 1,2-dioctadecanoyl-sn-glycerol 3-phosphate [cytosol] → ADP [cytosol] + H+ [cytosol] + Phosphate [cytosol] + 1,2-dioctadecanoyl-sn-glycerol 3-phosphate [periplasm]
   Genes: WP_058933806.1 or WP_058934635.1

110. Phosphatidate transport via ABC system (n-C18:1, periplasm)
   ATP [cytosol] + H2O [cytosol] + 1,2-dioctadec-11-enoyl-sn-glycerol 3-phosphate [cytosol] → ADP [cytosol] + H+ [cytosol] + Phosphate [cytosol] + 1,2-dioctadec-11-enoyl-sn-glycerol 3-phosphate [periplasm]
   Genes: WP_058933806.1 or WP_058934635.1

111. Phenylacetic acid transport via sodium symport MSF
   Sodium [periplasm] + Phenylacetic acid [periplasm] ⇌ Sodium [cytosol] + Phenylacetic acid [cytosol]

112. Phosphatidylethanolamine transport via ABC system (n-C12:0, periplasm)
   ATP [cytosol] + H2O [cytosol] + Phosphatidylethanolamine (didodecanoyl, n-C12:0) [cytosol] → ADP [cytosol] + H+ [cytosol] + Phosphate [cytosol] + Phosphatidylethanolamine (didodecanoyl, n-C12:0) [periplasm]
   Genes: WP_058933806.1 or WP_058934635.1

113. Phosphatidylethanolamine transport via ABC system (n-C14:0, periplasm)
   ATP [cytosol] + H2O [cytosol] + Phosphatidylethanolamine (ditetradecanoyl, n-C14:0) [cytosol] → ADP [cytosol] + H+ [cytosol] + Phosphate [cytosol] + Phosphatidylethanolamine (ditetradecanoyl, n-C14:0) [periplasm]
   Genes: WP_058933806.1 or WP_058934635.1

114. Phosphatidylethanolamine transport via ABC system (n-C14:1, periplasm)
   ATP [cytosol] + H2O [cytosol] + Phosphatidylethanolamine (ditetradec-7-enoyl, n-C14:1) [cytosol] → ADP [cytosol] + H+ [cytosol] + Phosphate [cytosol] + Phosphatidylethanolamine (ditetradec-7-enoyl, n-C14:1) [periplasm]
   Genes: WP_058933806.1 or WP_058934635.1

115. Phosphatidylethanolamine transport via ABC system (n-C16:0, periplasm)
   ATP [cytosol] + H2O [cytosol] + Phosphatidylethanolamine (dihexadecanoyl, n-C16:0) [cytosol] → ADP [cytosol] + H+ [cytosol] + Phosphate [cytosol] + Phosphatidylethanolamine (dihexadecanoyl, n-C16:0) [periplasm]
   Genes: WP_058933806.1 or WP_058934635.1

116. Phosphatidylethanolamine transport via ABC system (n-C16:1, periplasm)
   ATP [cytosol] + H2O [cytosol] + Phosphatidylethanolamine (dihexadec-9enoyl, n-C16:1) [cytosol] → ADP [cytosol] + H+ [cytosol] + Phosphate [cytosol] + Phosphatidylethanolamine (dihexadec-9enoyl, n-C16:1) [periplasm]
   Genes: WP_058933806.1 or WP_058934635.1

117. Phosphatidylethanolamine transport via ABC system (n-C18:0, periplasm)
   ATP [cytosol] + H2O [cytosol] + Phosphatidylethanolamine (dioctadecanoyl, n-C18:0) [cytosol] → ADP [cytosol] + H+ [cytosol] + Phosphate [cytosol] + Phosphatidylethanolamine (dioctadecanoyl, n-C18:0) [periplasm]
   Genes: WP_058933806.1 or WP_058934635.1

118. Phosphatidylethanolamine transport via ABC system (n-C18:1, periplasm)
   ATP [cytosol] + H2O [cytosol] + Phosphatidylethanolamine (dioctadec-11-enoyl, n-C18:1) [cytosol] → ADP [cytosol] + H+ [cytosol] + Phosphate [cytosol] + Phosphatidylethanolamine (dioctadec-11-enoyl, n-C18:1) [periplasm]
   Genes: WP_058933806.1 or WP_058934635.1

119. Phosphatidylglycerol transport via ABC system (n-C12:0, periplasm)
   ATP [cytosol] + H2O [cytosol] + Phosphatidylglycerol (didodecanoyl, n-C12:0) [cytosol] → ADP [cytosol] + H+ [cytosol] + Phosphate [cytosol] + Phosphatidylglycerol (didodecanoyl, n-C12:0) [periplasm]
   Genes: WP_058933806.1 or WP_058934635.1

120. Phosphatidylglycerol transport via ABC system (n-C14:0, periplasm)
   ATP [cytosol] + H2O [cytosol] + Phosphatidylglycerol (ditetradecanoyl, n-C14:0) [cytosol] → ADP [cytosol] + H+ [cytosol] + Phosphate [cytosol] + Phosphatidylglycerol (ditetradecanoyl, n-C14:0) [periplasm]
   Genes: WP_058933806.1 or WP_058934635.1

121. Phosphatidylglycerol transport via ABC system (n-C14:1, periplasm)
   ATP [cytosol] + H2O [cytosol] + Phosphatidylglycerol (ditetradec-7-enoyl, n-C14:1) [cytosol] → ADP [cytosol] + H+ [cytosol] + Phosphate [cytosol] + Phosphatidylglycerol (ditetradec-7-enoyl, n-C14:1) [periplasm]
   Genes: WP_058933806.1 or WP_058934635.1

122. Phosphatidylglycerol transport via ABC system (n-C16:0, periplasm)
   ATP [cytosol] + H2O [cytosol] + Phosphatidylglycerol (dihexadecanoyl, n-C16:0) [cytosol] → ADP [cytosol] + H+ [cytosol] + Phosphate [cytosol] + Phosphatidylglycerol (dihexadecanoyl, n-C16:0) [periplasm]
   Genes: WP_058933806.1 or WP_058934635.1

123. Phosphatidylglycerol transport via ABC system (n-C16:1, periplasm)
   ATP [cytosol] + H2O [cytosol] + Phosphatidylglycerol (dihexadec-9-enoyl, n-C16:1) [cytosol] → ADP [cytosol] + H+ [cytosol] + Phosphate [cytosol] + Phosphatidylglycerol (dihexadec-9-enoyl, n-C16:1) [periplasm]
   Genes: WP_058933806.1 or WP_058934635.1

124. Phosphatidylglycerol transport via ABC system (n-C18:0, periplasm)
   ATP [cytosol] + H2O [cytosol] + Phosphatidylglycerol (dioctadecanoyl, n-C18:0) [cytosol] → ADP [cytosol] + H+ [cytosol] + Phosphate [cytosol] + Phosphatidylglycerol (dioctadecanoyl, n-C18:0) [periplasm]
   Genes: WP_058933806.1 or WP_058934635.1

125. Phosphatidylglycerol transport via ABC system (n-C18:1, periplasm)
   ATP [cytosol] + H2O [cytosol] + Phosphatidylglycerol (dioctadec-11-enoyl, n-C18:1) [cytosol] → ADP [cytosol] + H+ [cytosol] + Phosphate [cytosol] + Phosphatidylglycerol (dioctadec-11-enoyl, n-C18:1) [periplasm]
   Genes: WP_058933806.1 or WP_058934635.1

126. Phosphatidylglycerophosphate transport via ABC system (n-C12:0, periplasm)
   ATP [cytosol] + H2O [cytosol] + Phosphatidylglycerophosphate (didodecanoyl, n-C12:0) [cytosol] → ADP [cytosol] + H+ [cytosol] + Phosphate [cytosol] + Phosphatidylglycerophosphate (didodecanoyl, n-C12:0) [periplasm]
   Genes: WP_058933806.1 or WP_058934635.1

127. Phosphatidylglycerophosphate transport via ABC system (n-C14:0, periplasm)
   ATP [cytosol] + H2O [cytosol] + Phosphatidylglycerophosphate (ditetradecanoyl, n-C14:0) [cytosol] → ADP [cytosol] + H+ [cytosol] + Phosphate [cytosol] + Phosphatidylglycerophosphate (ditetradecanoyl, n-C14:0) [periplasm]
   Genes: WP_058933806.1 or WP_058934635.1

128. Phosphatidylglycerophosphate transport via ABC system (n-C14:1, periplasm)
   ATP [cytosol] + H2O [cytosol] + Phosphatidylglycerophosphate (ditetradec-7-enoyl, n-C14:1) [cytosol] → ADP [cytosol] + H+ [cytosol] + Phosphate [cytosol] + Phosphatidylglycerophosphate (ditetradec-7-enoyl, n-C14:1) [periplasm]
   Genes: WP_058933806.1 or WP_058934635.1

129. Phosphatidylglycerophosphate transport via ABC system (n-C16:0, periplasm)
   ATP [cytosol] + H2O [cytosol] + Phosphatidylglycerophosphate (dihexadecanoyl, n-C16:0) [cytosol] → ADP [cytosol] + H+ [cytosol] + Phosphate [cytosol] + Phosphatidylglycerophosphate (dihexadecanoyl, n-C16:0) [periplasm]
   Genes: WP_058933806.1 or WP_058934635.1

130. Phosphatidylglycerophosphate transport via ABC system (n-C16:1, periplasm)
   ATP [cytosol] + H2O [cytosol] + Phosphatidylglycerophosphate (dihexadec-9-enoyl, n-C16:1) [cytosol] → ADP [cytosol] + H+ [cytosol] + Phosphate [cytosol] + Phosphatidylglycerophosphate (dihexadec-9-enoyl, n-C16:1) [periplasm]
   Genes: WP_058933806.1 or WP_058934635.1

131. Phosphatidylglycerophosphate transport via ABC system (n-C18:0, periplasm)
   ATP [cytosol] + H2O [cytosol] + Phosphatidylglycerophosphate (dioctadecanoyl, n-C18:0) [cytosol] → ADP [cytosol] + H+ [cytosol] + Phosphate [cytosol] + Phosphatidylglycerophosphate (dioctadecanoyl, n-C18:0) [periplasm]
   Genes: WP_058933806.1 or WP_058934635.1

132. Phosphatidylglycerophosphate transport via ABC system (n-C18:1, periplasm)
   ATP [cytosol] + H2O [cytosol] + Phosphatidylglycerophosphate (dioctadec-11-enoyl, n-C18:1) [cytosol] → ADP [cytosol] + H+ [cytosol] + Phosphate [cytosol] + Phosphatidylglycerophosphate (dioctadec-11-enoyl, n-C18:1) [periplasm]
   Genes: WP_058933806.1 or WP_058934635.1

133. L-phenylalanine reversible transport via proton symport (periplasm)
   H+ [periplasm] + L-Phenylalanine [periplasm] ⇌ H+ [cytosol] + L-Phenylalanine [cytosol]
   Genes: WP_083525377.1

134. Inorganic diphosphatase (one proton translocation) (periplasm), EC 3.6.1.1
   H2O [cytosol] + Diphosphate [cytosol] → 2 Phosphate [cytosol] + H+ [periplasm]
   Genes: WP_058934286.1

135. H+/Propionate symporter (periplasm)
   H+ [periplasm] + Propionate (n-C3:0) [periplasm] → H+ [cytosol] + Propionate (n-C3:0) [cytosol]
   Genes: WP_083525431.1

136. Na+/Propionate symporter (periplasm)
   Sodium [periplasm] + Propionate (n-C3:0) [periplasm] → Sodium [cytosol] + Propionate (n-C3:0) [cytosol]
   Genes: WP_083525431.1

137. L-proline transport via ABC system (periplasm)
   ATP [cytosol] + H2O [cytosol] + L-Proline [periplasm] → ADP [cytosol] + H+ [cytosol] + Phosphate [cytosol] + L-Proline [cytosol]
   Genes: WP_058934882.1 and WP_058934883.1 and WP_058937377.1

138. L-proline reversible transport via proton symport (periplasm)
   H+ [periplasm] + L-Proline [periplasm] ⇌ H+ [cytosol] + L-Proline [cytosol]
   Genes: WP_058936085.1

139. L-Prolinylglycine (Pro-Gly) transport via ABC system (periplasm)
   ATP [cytosol] + H2O [cytosol] + L-Prolinylglycine [periplasm] → ADP [cytosol] + H+ [cytosol] + Phosphate [cytosol] + L-Prolinylglycine [cytosol]
   Genes: WP_058933363.1 and WP_058933364.1 and WP_058933365.1 and WP_058933366.1 and WP_058933367.1

140. Pyruvate reversible transport via proton symport (periplasm)
   H+ [periplasm] + Pyruvate [periplasm] ⇌ H+ [cytosol] + Pyruvate [cytosol]
   Genes: WP_083525431.1

141. Pyruvate transport via sodium symport
   Sodium [periplasm] + Pyruvate [periplasm] → Sodium [cytosol] + Pyruvate [cytosol]
   Genes: WP_083525431.1

142. D-ribose transport via ABC system (periplasm), EC 3.6.3.17
   ATP [cytosol] + H2O [cytosol] + D-Ribose [periplasm] → ADP [cytosol] + H+ [cytosol] + Phosphate [cytosol] + D-Ribose [cytosol]
   Genes: WP_058934669.1 or (WP_058935262.1 and WP_083525604.1 and WP_083526053.1) or (WP_058935262.1 and WP_058935617.1 and WP_083525604.1 and WP_083525605.1) or (WP_058935262.1 and WP_083525604.1 and WP_083525605.1 and WP_083526053.1)

143. Salmochelin S4 transport via ABC system periplasm
   ATP [cytosol] + H2O [cytosol] + Salmochelin-S4 [cytosol] → ADP [cytosol] + H+ [cytosol] + Phosphate [cytosol] + Salmochelin-S4 [periplasm]
   Genes: WP_058934132.1

144. Sulfite transport via ABC system (periplasm)
   ATP [cytosol] + H2O [cytosol] + Sulfite [periplasm] → ADP [cytosol] + H+ [cytosol] + Phosphate [cytosol] + Sulfite [cytosol]
   Genes: WP_058933195.1 and WP_058933196.1 and WP_058933197.1 and WP_058933200.1

145. Succinate transport via proton symport (2 H) (periplasm)
   2 H+ [periplasm] + Succinate [periplasm] → 2 H+ [cytosol] + Succinate [cytosol]
   Genes: WP_058934099.1

146. D Tartrate facilitated transport periplasm
   D-tartrate [periplasm] ⇌ D-tartrate [cytosol]

147. Taurine transport via ABC system (periplasm), EC 3.6.3.36
   ATP [cytosol] + H2O [cytosol] + Taurine [periplasm] → ADP [cytosol] + H+ [cytosol] + Phosphate [cytosol] + Taurine [cytosol]

148. L-threonine transport via ABC system (periplasm)
   ATP [cytosol] + H2O [cytosol] + L-Threonine [periplasm] → ADP [cytosol] + H+ [cytosol] + Phosphate [cytosol] + L-Threonine [cytosol]
   Genes: (WP_058934255.1 and WP_058934967.1 and WP_058935411.1 and WP_058935412.1 and WP_058935413.1) or (WP_058934967.1 and WP_058935410.1 and WP_058935411.1 and WP_058935412.1 and WP_058935413.1) or (WP_058935411.1 and WP_058935412.1 and WP_058935413.1 and WP_058936629.1 and WP_083525325.1) or (WP_058935411.1 and WP_058935412.1 and WP_058935413.1 and WP_058936818.1 and WP_083525325.1) or (WP_058935411.1 and WP_058935412.1 and WP_058936226.1 and WP_058936629.1 and WP_083525325.1)

149. L-tryptophan reversible transport via proton symport (periplasm)
   H+ [periplasm] + L-Tryptophan [periplasm] ⇌ H+ [cytosol] + L-Tryptophan [cytosol]
   Genes: WP_083525377.1

150. L-tyrosine reversible transport via proton symport (periplasm)
   H+ [periplasm] + L-Tyrosine [periplasm] ⇌ H+ [cytosol] + L-Tyrosine [cytosol]
   Genes: WP_083525377.1

151. Uracil transport in via proton symport (periplasm)
   H+ [periplasm] + Uracil [periplasm] → H+ [cytosol] + Uracil [cytosol]
   Genes: WP_058937043.1

152. Urea transport via facilitate diffusion (periplasm)
   Urea [periplasm] ⇌ Urea [cytosol]

153. Uridine transport in via proton symport (periplasm)
   H+ [periplasm] + Uridine [periplasm] ⇌ H+ [cytosol] + Uridine [cytosol]

154. L-valine transport via ABC system (periplasm)
   ATP [cytosol] + H2O [cytosol] + L-Valine [periplasm] → ADP [cytosol] + H+ [cytosol] + Phosphate [cytosol] + L-Valine [cytosol]
   Genes: (WP_058934255.1 and WP_058934967.1 and WP_058935411.1 and WP_058935412.1 and WP_058935413.1) or (WP_058934255.1 and WP_058934967.1 and WP_058935412.1 and WP_058935413.1 and WP_058936629.1) or (WP_058934967.1 and WP_058935410.1 and WP_058935411.1 and WP_058935412.1 and WP_058935413.1) or (WP_058935411.1 and WP_058935412.1 and WP_058935413.1 and WP_058936629.1 and WP_083525325.1) or (WP_058935411.1 and WP_058935412.1 and WP_058935413.1 and WP_058936818.1 and WP_083525325.1) or (WP_058935411.1 and WP_058935412.1 and WP_058936226.1 and WP_058936629.1 and WP_083525325.1) or (WP_058935932.1 and WP_058936818.1 and WP_058936819.1 and WP_058936820.1 and WP_058937101.1)

155. L-arginine transport via ABC system (periplasm), EC 3.6.3.21
   ATP [cytosol] + H2O [cytosol] + L-Arginine [periplasm] → ADP [cytosol] + L-Arginine [cytosol] + H+ [cytosol] + Phosphate [cytosol]
   Genes: (WP_058933316.1 and WP_083525216.1) or (WP_058934627.1 and WP_058934629.1 and WP_058934630.1 and WP_058934631.1)

156. L-arginine transport out via proton antiport (cytoplasm to periplasm)
   L-Arginine [cytosol] + H+ [periplasm] → H+ [cytosol] + L-Arginine [periplasm]
   Genes: WP_058933305.1

157. L-cysteine uptake via ABC system (periplasm), EC 3.6.3.21
   ATP [cytosol] + H2O [cytosol] + L-Cysteine [periplasm] → ADP [cytosol] + L-Cysteine [cytosol] + H+ [cytosol] + Phosphate [cytosol]
   Genes: WP_058933316.1 and WP_058933766.1 and WP_058937175.1

158. L-cysteine export via facilitated transport
   L-Cysteine [cytosol] → L-Cysteine [periplasm]
   Genes: WP_058933545.1

159. Glutathione export via ABC system (cytoplasm to periplasm)
   ATP [cytosol] + Reduced glutathione [cytosol] + H2O [cytosol] → ADP [cytosol] + H+ [cytosol] + Phosphate [cytosol] + Reduced glutathione [periplasm]
   Genes: WP_083525388.1

160. Reduced glutathione via ABC system (periplasm)
   ATP [cytosol] + H2O [cytosol] + Reduced glutathione [periplasm] → ADP [cytosol] + Reduced glutathione [cytosol] + H+ [cytosol] + Phosphate [cytosol]
   Genes: (WP_058933377.1 and WP_058933378.1 and WP_058937042.1 and WP_058937494.1) or (WP_058933377.1 and WP_058933378.1 and WP_058937042.1 and WP_083525421.1)

161. Indole transport via proton symport, irreversible (periplasm)
   H+ [cytosol] + Indole [cytosol] → H+ [periplasm] + Indole [periplasm]
   Genes: WP_058936662.1 or (WP_058936661.1 and WP_058936662.1) or (WP_058934831.1 and WP_058936661.1 and WP_058936662.1)

162. Indole transport via proton symport, reversible (periplasm)
   H+ [periplasm] + Indole [periplasm] ⇌ H+ [cytosol] + Indole [cytosol]

163. Lactose transport via proton aniport (periplasm)
   Lactose [cytosol] + H+ [periplasm] → H+ [cytosol] + Lactose [periplasm]
   Genes: WP_058933445.1 or WP_083525289.1

164. Lactose transport via proton symport (periplasm)
   H+ [periplasm] + Lactose [periplasm] ⇌ H+ [cytosol] + Lactose [cytosol]

165. L-lysine transport via ABC system (periplasm), EC 3.6.3.21
   ATP [cytosol] + H2O [cytosol] + L-Lysine [periplasm] → ADP [cytosol] + H+ [cytosol] + L-Lysine [cytosol] + Phosphate [cytosol]
   Genes: (WP_058933316.1 and WP_083525216.1) or (WP_058934627.1 and WP_058934629.1 and WP_058934630.1 and WP_058934631.1)

166. L-lysine transport out via proton antiport (cytoplasm to periplasm)
   L-Lysine [cytosol] + H+ [periplasm] → H+ [cytosol] + L-Lysine [periplasm]
   Genes: WP_058933305.1 or WP_058934708.1

167. Melibiose transport in via symport (periplasm)
   H+ [periplasm] + Melibiose [periplasm] → H+ [cytosol] + Melibiose [cytosol]

168. Melibiose transport in via antiport (periplasm)
   Melibiose [cytosol] + H+ [periplasm] → H+ [cytosol] + Melibiose [periplasm]
   Genes: WP_058933445.1 or WP_083525289.1